One subsystem of EMBL GEMs Geodermatophilus taihuensis DSM 45962, a genome-scale metabolic model of Geodermatophilus taihuensis DSM 45962: 120 reactions and 106 genes.
The model file names no subsystems; reactions are grouped by the subsystem or pathway that their identifiers have in BiGG, VMH, KEGG or MetaCyc, so a group may be only a fragment of its pathway.

1. 4-amino-4-deoxychorismate synthase, EC 2.6.1.85
   Chorismate + L-Glutamine => 4-amino-4-deoxychorismate + L-Glutamate  (cytosol)
   Genes: WP_091554623.1

2. 4-aminobenzoate synthase, EC 4.1.3.38
   4-amino-4-deoxychorismate => 4-Aminobenzoate + H+ + Pyruvate  (cytosol)
   Genes: WP_091554623.1 or WP_091555082.1 or WP_091563373.1

3. Dihydropteroate synthase, EC 2.5.1.15
   4-Aminobenzoate + 6-hydroxymethyl-dihydropterin pyrophosphate => Dihydropteroate + Diphosphate  (cytosol)
   Genes: WP_091558693.1 or WP_091558875.1

4. Dihydrofolate synthase, EC 6.3.2.17
   ATP + Dihydropteroate + L-Glutamate => ADP + 7,8-Dihydrofolate + H+ + Phosphate  (cytosol)
   Genes: WP_091563218.1

5. Dihydrofolate reductase, EC 1.5.1.3
   7,8-Dihydrofolate + H+ + Nicotinamide adenine dinucleotide phosphate - reduced <=> Nicotinamide adenine dinucleotide phosphate + 5,6,7,8-Tetrahydrofolate  (cytosol)
   Genes: WP_091564243.1 or WP_091564388.1

6. 1-deoxy-D-xylulose 5-phosphate synthase, EC 2.2.1.7
   Glyceraldehyde 3-phosphate + H+ + Pyruvate => CO2 + 1-deoxy-D-xylulose 5-phosphate  (cytosol)
   Genes: WP_091561156.1

7. 1-deoxy-D-xylulose reductoisomerase, EC 1.1.1.267
   1-deoxy-D-xylulose 5-phosphate + H+ + Nicotinamide adenine dinucleotide phosphate - reduced => 2-C-methyl-D-erythritol 4-phosphate + Nicotinamide adenine dinucleotide phosphate  (cytosol)
   Genes: WP_091555990.1

8. 2-C-methyl-D-erythritol 4-phosphate cytidylyltransferase, EC 2.7.7.60
   2-C-methyl-D-erythritol 4-phosphate + CTP + H+ => 4-(cytidine 5'-diphospho)-2-C-methyl-D-erythritol + Diphosphate  (cytosol)
   Genes: WP_091557222.1

9. 4-(cytidine 5'-diphospho)-2-C-methyl-D-erythritol kinase, EC 2.7.1.148
   4-(cytidine 5'-diphospho)-2-C-methyl-D-erythritol + ATP => 2-phospho-4-(cytidine 5'-diphospho)-2-C-methyl-D-erythritol + ADP + H+  (cytosol)
   Genes: WP_091556828.1

10. 2-C-methyl-D-erythritol 2,4-cyclodiphosphate synthase, EC 4.6.1.12
   2-phospho-4-(cytidine 5'-diphospho)-2-C-methyl-D-erythritol => 2-C-methyl-D-erythritol 2,4-cyclodiphosphate + CMP  (cytosol)
   Genes: WP_091557250.1

11. 2C-methyl-D-erythritol 2,4 cyclodiphosphate dehydratase
   2-C-methyl-D-erythritol 2,4-cyclodiphosphate + Nicotinamide adenine dinucleotide - reduced => 1-hydroxy-2-methyl-2-(E)-butenyl 4-diphosphate + H2O + Nicotinamide adenine dinucleotide  (cytosol)
   Genes: WP_091556471.1 or WP_091559371.1

12. 1-hydroxy-2-methyl-2-(E)-butenyl 4-diphosphate reductase (dmpp), EC 1.17.1.2
   H+ + 1-hydroxy-2-methyl-2-(E)-butenyl 4-diphosphate + Nicotinamide adenine dinucleotide - reduced => Dimethylallyl diphosphate + H2O + Nicotinamide adenine dinucleotide  (cytosol)
   Genes: WP_091558567.1 or WP_091562739.1

13. Dimethylallyltranstransferase, EC 2.5.1.1
   Dimethylallyl diphosphate + Isopentenyl diphosphate => Geranyl diphosphate + Diphosphate  (cytosol)
   Genes: WP_091562450.1

14. Geranyltranstransferase, EC 2.5.1.10
   Geranyl diphosphate + Isopentenyl diphosphate => Farnesyl diphosphate + Diphosphate  (cytosol)
   Genes: WP_091556761.1 or WP_091562450.1

15. Octaprenyl pyrophosphate synthase, EC 2.5.1.90
   Farnesyl diphosphate + 5 Isopentenyl diphosphate => All-trans-Octaprenyl diphosphate + 5 Diphosphate  (cytosol)

16. 1,4-dihydroxy-2-naphthoate octaprenyltransferase
   1,4-Dihydroxy-2-naphthoate + All-trans-Octaprenyl diphosphate => 2-Demethylmenaquinone 8 + CO2 + H+ + Diphosphate  (cytosol)
   Genes: WP_091555167.1

17. Isopentenyl-diphosphate D-isomerase, EC 5.3.3.2
   Isopentenyl diphosphate <=> Dimethylallyl diphosphate  (cytosol)
   Genes: WP_091561589.1

18. 1-hydroxy-2-methyl-2-(E)-butenyl 4-diphosphate reductase (ipdp), EC 1.17.1.2
   H+ + 1-hydroxy-2-methyl-2-(E)-butenyl 4-diphosphate + Nicotinamide adenine dinucleotide - reduced => H2O + Isopentenyl diphosphate + Nicotinamide adenine dinucleotide  (cytosol)
   Genes: WP_091558567.1 or WP_091562739.1

19. Gamma-glutamylcysteine synthetase, EC 6.3.2.2
   ATP + L-Cysteine + L-Glutamate => ADP + Gamma-L-Glutamyl-L-cysteine + H+ + Phosphate  (cytosol)
   Genes: WP_091558933.1

20. Glutathione synthetase, EC 6.3.2.3
   ATP + Gamma-L-Glutamyl-L-cysteine + Glycine => ADP + Reduced glutathione + H+ + Phosphate  (cytosol)

21. Glutathione oxidoreductase, EC 1.8.1.7
   Oxidized glutathione + H+ + Nicotinamide adenine dinucleotide phosphate - reduced <=> 2 Reduced glutathione + Nicotinamide adenine dinucleotide phosphate  (cytosol)

22. Glutamyl-tRNA synthetase, EC 6.1.1.24
   ATP + L-Glutamate + TRNA (Glu) => AMP + L-Glutamyl-tRNA(Glu) + Diphosphate  (cytosol)

23. Glutamyl-tRNA reductase, EC 1.2.1.70
   L-Glutamyl-tRNA(Glu) + H+ + Nicotinamide adenine dinucleotide phosphate - reduced => L-Glutamate 1-semialdehyde + Nicotinamide adenine dinucleotide phosphate + TRNA (Glu)  (cytosol)
   Genes: WP_091555145.1

24. Glutamate-1-semialdehyde aminotransferase, EC 5.4.3.8
   L-Glutamate 1-semialdehyde <=> 5-Amino-4-oxopentanoate  (cytosol)
   Genes: WP_091555153.1 or WP_091556135.1

25. Porphobilinogen synthase, EC 4.2.1.24
   2 5-Amino-4-oxopentanoate => H+ + 2 H2O + Porphobilinogen  (cytosol)
   Genes: WP_091555151.1

26. Hydroxymethylbilane synthase, EC 4.3.1.8
   H2O + 4 Porphobilinogen => Hydroxymethylbilane + 4 Ammonium  (cytosol)
   Genes: WP_091555147.1

27. Uroporphyrinogen-III synthase, EC 4.2.1.75
   Hydroxymethylbilane => H2O + Uroporphyrinogen III  (cytosol)
   Genes: WP_091555150.1 or WP_091563058.1

28. Uroporphyrinogen methyltransferase, EC 2.1.1.107
   2 S-Adenosyl-L-methionine + Uroporphyrinogen III => 2 S-Adenosyl-L-homocysteine + Dihydrosirohydrochlorin + H+  (cytosol)
   Genes: WP_091557576.1 or WP_091563058.1

29. Sirohydrochlorin dehydrogenase (NAD), EC 1.3.1.76
   Dihydrosirohydrochlorin + Nicotinamide adenine dinucleotide => H+ + Nicotinamide adenine dinucleotide - reduced + Sirohydrochlorin  (cytosol)
   Genes: WP_091557576.1

30. Sirohydrochlorin ferrochelatase, EC 4.99.1.4
   Fe2+ + Sirohydrochlorin => 3 H+ + Siroheme  (cytosol)
   Genes: WP_091557576.1

31. SHCHD3
   Dihydrosirohydrochlorin + Nicotinamide adenine dinucleotide => H+ + Nicotinamide adenine dinucleotide - reduced + Sirohydrochlorin 2  (cytosol)
   Genes: WP_091557576.1

32. Uroporphyrinogen decarboxylase (uroporphyrinogen III), EC 4.1.1.37
   4 H+ + Uroporphyrinogen III => 4 CO2 + Coproporphyrinogen III  (cytosol)
   Genes: WP_091559647.1

33. Coproporphyrinogen oxidase (O2 required), EC 1.3.3.3
   Coproporphyrinogen III + 2 H+ + O2 => 2 CO2 + 2 H2O + Protoporphyrinogen IX  (cytosol)
   Genes: WP_091563228.1

34. Protoporphyrinogen oxidase (aerobic), EC 1.3.3.4
   1.5 O2 + Protoporphyrinogen IX => 3 H2O + Protoporphyrin  (cytosol)
   Genes: WP_091555738.1 or WP_091559650.1

35. Ferrochelatase, EC 4.99.1.1
   Fe2+ + Protoporphyrin => 2 H+ + Protoheme  (cytosol)
   Genes: WP_091561235.1

36. O-Phospho-4-hydroxy-L-threonine:2-oxoglutarate aminotransferase, EC 2.6.1.52
   L-Glutamate + 2-Oxo-3-hydroxy-4-phosphobutanoate <=> 2-Oxoglutarate + O-Phospho-4-hydroxy-L-threonine  (cytosol)
   Genes: WP_091557003.1

37. 2-oxoglutarate decarboxylase, EC 4.1.1.71
   2-Oxoglutarate + H+ + Thiamine diphosphate => CO2 + Succinate semialdehyde-thiamin diphosphate anion  (cytosol)
   Genes: WP_091555173.1

38. 2-succinyl-6-hydroxy-2,4-cyclohexadiene 1-carboxylate synthase
   Isochorismate + Succinate semialdehyde-thiamin diphosphate anion => 2-Succinyl-6-hydroxy-2,4-cyclohexadiene-1-carboxylate + Pyruvate + Thiamine diphosphate  (cytosol)
   Genes: WP_091555173.1

39. O-succinylbenzoate-CoA synthase, EC 4.2.1.113
   2-Succinyl-6-hydroxy-2,4-cyclohexadiene-1-carboxylate => H2O + O-Succinylbenzoate  (cytosol)
   Genes: WP_091555171.1

40. O-succinylbenzoate-CoA ligase, EC 6.2.1.26
   ATP + Coenzyme A + O-Succinylbenzoate => AMP + Diphosphate + O-Succinylbenzoyl-CoA  (cytosol)
   Genes: WP_091555169.1 or WP_091558063.1

41. Naphthoate synthase, EC 4.1.3.36
   O-Succinylbenzoyl-CoA => Coenzyme A + 1,4-Dihydroxy-2-naphthoate  (cytosol)
   Genes: WP_091557973.1

42. 4-Hydroxy-L-threonine synthase, EC 4.2.3.1
   H2O + O-Phospho-4-hydroxy-L-threonine => 4-Hydroxy-L-threonine + Phosphate  (cytosol)
   Genes: WP_091555731.1

43. 4-Hydroxy-L-threonine kinase, EC 2.7.1
   4-Hydroxy-L-threonine + ATP => ADP + H+ + O-Phospho-4-hydroxy-L-threonine  (cytosol)

44. S-adenosylmethione:2-demthylmenaquinole methyltransferase (menaquinone 8), EC 2.1.1.163
   2-Demethylmenaquinol 8 + S-Adenosyl-L-methionine => S-Adenosyl-L-homocysteine + H+ + Menaquinol 8  (cytosol)
   Genes: WP_091555969.1 or WP_091557358.1 or WP_091559489.1

45. Aspartate 1-decarboxylase, EC 4.1.1.15
   L-Aspartate + H+ => Beta-Alanine + CO2  (cytosol)
   Genes: WP_091557285.1 or WP_091562702.1

46. Pantothenate synthase, EC 6.3.2.1
   Beta-Alanine + ATP + (R)-Pantoate => AMP + H+ + (R)-Pantothenate + Diphosphate  (cytosol)
   Genes: WP_091557288.1

47. Pantothenate kinase, EC 2.7.1.33
   ATP + (R)-Pantothenate => D-4'-Phosphopantothenate + ADP + H+  (cytosol)
   Genes: WP_091557281.1 or WP_091561389.1

48. Phosphopantothenate-cysteine ligase, EC 6.3.2.5
   D-4'-Phosphopantothenate + CTP + L-Cysteine => N-((R)-4-Phosphopantothenoyl)-L-cysteine + CMP + H+ + Diphosphate  (cytosol)
   Genes: WP_091562875.1

49. Phosphopantothenoylcysteine decarboxylase, EC 4.1.1.36
   N-((R)-4-Phosphopantothenoyl)-L-cysteine + H+ => CO2 + Pantetheine 4'-phosphate  (cytosol)
   Genes: WP_091562875.1

50. Pantetheine-phosphate adenylyltransferase, EC 2.7.7.3
   ATP + H+ + Pantetheine 4'-phosphate => Dephospho-CoA + Diphosphate  (cytosol)
   Genes: WP_091555908.1

51. Dephospho-CoA kinase, EC 2.7.1.24
   ATP + Dephospho-CoA => ADP + Coenzyme A + H+  (cytosol)
   Genes: WP_091563358.1

52. L-aspartate oxidase, EC 1.5.99
   L-Aspartate + Fumarate => H+ + Iminoaspartate + Succinate  (cytosol)
   Genes: WP_091558684.1

53. Quinolinate synthase, EC 2.5.1.72
   Dihydroxyacetone phosphate + Iminoaspartate => 2 H2O + Phosphate + Quinolinate  (cytosol)
   Genes: WP_091562131.1

54. Nicotinate-nucleotide diphosphorylase (carboxylating), EC 2.4.2.19
   2 H+ + 5-Phospho-alpha-D-ribose 1-diphosphate + Quinolinate => CO2 + Nicotinate D-ribonucleotide + Diphosphate  (cytosol)
   Genes: WP_091558681.1

55. Biotin synthase, EC 2.8.1.6
   Dethiobiotin + 2 Sulfur <=> Biotin + Hydrogen sulfide  (cytosol)

56. Cobinamide adenyltransferase, EC 2.5.1.17
   ATP + Cobinamide + H+ <=> Adenosyl cobinamide + Inorganic triphosphate  (cytosol)
   Genes: WP_091557563.1

57. Cob(I)alamin adenosyltransferase, EC 2.5.1.17
   ATP + Cob(I)alamin + H+ <=> Adenosylcobalamin + Inorganic triphosphate  (cytosol)
   Genes: WP_091557563.1

58. Cobinamide adenyltransferase
   ATP + Cobinamide + H2O => Adenosyl cobinamide + Phosphate + Diphosphate  (cytosol)

59. Cob(I)alamin adenosyltransferase, EC 2.5.1.17
   ATP + Cob(I)alamin + H2O => Adenosylcobalamin + Phosphate + Diphosphate  (cytosol)

60. 3,4-Dihydroxy-2-butanone-4-phosphate synthase, EC 4.1.99.12
   D-Ribulose 5-phosphate => 3,4-dihydroxy-2-butanone 4-phosphate + Formate + H+  (cytosol)
   Genes: WP_091554465.1 or WP_091563485.1

61. Riboflavin synthase, EC 2.5.1.78
   4-(1-D-Ribitylamino)-5-aminouracil + 3,4-dihydroxy-2-butanone 4-phosphate => 6,7-Dimethyl-8-(1-D-ribityl)lumazine + 2 H2O + Phosphate  (cytosol)
   Genes: WP_091562913.1 and WP_091562917.1

62. Riboflavin synthase, EC 2.5.1.9
   2 6,7-Dimethyl-8-(1-D-ribityl)lumazine => 4-(1-D-Ribitylamino)-5-aminouracil + Riboflavin  (cytosol)
   Genes: WP_091562913.1 and WP_091562917.1

63. Riboflavin kinase, EC 2.7.1.26
   ATP + Riboflavin => ADP + FMN + H+  (cytosol)
   Genes: WP_091556021.1 or WP_091561340.1

64. FMN adenylyltransferase, EC 2.7.7.2
   ATP + FMN + H+ => Flavin adenine dinucleotide oxidized + Diphosphate  (cytosol)
   Genes: WP_091556021.1

65. FMN reductase, EC 1.5.1.42
   FMN + H+ + Nicotinamide adenine dinucleotide - reduced => Reduced FMN + Nicotinamide adenine dinucleotide  (cytosol)
   Genes: WP_091554717.1 or WP_091561693.1

66. FMN reductase, EC 1.5.1.39
   FMN + H+ + Nicotinamide adenine dinucleotide phosphate - reduced => Reduced FMN + Nicotinamide adenine dinucleotide phosphate  (cytosol)
   Genes: WP_091554717.1

67. Erythrose 4-phosphate dehydrogenase, EC 1.2.1.72
   D-Erythrose 4-phosphate + H2O + Nicotinamide adenine dinucleotide <=> 4-Phospho-D-erythronate + 2 H+ + Nicotinamide adenine dinucleotide - reduced  (cytosol)

68. Erythronate 4-phosphate (4per) dehydrogenase, EC 1.1.1.290
   4-Phospho-D-erythronate + Nicotinamide adenine dinucleotide <=> H+ + Nicotinamide adenine dinucleotide - reduced + 2-Oxo-3-hydroxy-4-phosphobutanoate  (cytosol)

69. FAD reductase, EC 1.5.1.45
   Flavin adenine dinucleotide oxidized + H+ + Nicotinamide adenine dinucleotide - reduced => Flavin adenine dinucleotide reduced + Nicotinamide adenine dinucleotide  (cytosol)
   Genes: WP_091553724.1 or WP_091563486.1

70. GDP diphosphokinase, EC 2.7.6.5
   ATP + GDP => AMP + H+ + Guanosine 3',5'-bis(diphosphate)  (cytosol)

71. Guanosine-3',5'-bis(diphosphate) 3'-diphosphatase, EC 3.1.7.2
   H2O + Guanosine 3',5'-bis(diphosphate) => GDP + Diphosphate  (cytosol)
   Genes: WP_091556811.1

72. GTP cyclohydrolase I, EC 3.5.4.16
   GTP + H2O => 2-Amino-4-hydroxy-6-(erythro-1,2,3-trihydroxypropyl)dihydropteridine triphosphate + Formate + H+  (cytosol)
   Genes: WP_091558697.1

73. Dihydroneopterin triphosphate pyrophosphatase, EC 3.6.1.67
   2-Amino-4-hydroxy-6-(erythro-1,2,3-trihydroxypropyl)dihydropteridine triphosphate + H2O => Dihydroneopterin monophosphate + H+ + Diphosphate  (cytosol)
   Genes: WP_091553624.1 or WP_091556147.1 or WP_091558539.1 or WP_091563690.1

74. Dihydroneopterin monophosphate dephosphorylase, EC 3.6.1.-
   Dihydroneopterin monophosphate + H2O => Dihydroneopterin + Phosphate  (cytosol)
   Genes: WP_091556147.1 or WP_091557619.1

75. Dihydroneopterin aldolase reversible, EC 4.1.2.25
   Dihydroneopterin <=> 6-hydroxymethyl dihydropterin + Glycolaldehyde  (cytosol)
   Genes: WP_091557320.1

76. 6-hydroxymethyl-dihydropterin pyrophosphokinase, EC 2.7.6.3
   6-hydroxymethyl dihydropterin + ATP => 6-hydroxymethyl-dihydropterin pyrophosphate + AMP + H+  (cytosol)

77. GTP cyclohydrolase II (25drapp), EC 3.5.4.25
   GTP + 3 H2O => 2,5-Diamino-6-(ribosylamino)-4-(3H)-pyrimidinone 5'-phosphate + Formate + 2 H+ + Diphosphate  (cytosol)
   Genes: WP_091554465.1

78. Diaminohydroxyphosphoribosylaminopryrimidine deaminase (25drapp), EC 3.5.4.26
   2,5-Diamino-6-(ribosylamino)-4-(3H)-pyrimidinone 5'-phosphate + H+ + H2O => 5-Amino-6-(5'-phosphoribosylamino)uracil + Ammonium  (cytosol)
   Genes: WP_091563390.1

79. 5-amino-6-(5-phosphoribosylamino)uracil reductase, EC 1.1.1.193
   5-Amino-6-(5'-phosphoribosylamino)uracil + H+ + Nicotinamide adenine dinucleotide phosphate - reduced => 5-Amino-6-(5'-phosphoribitylamino)uracil + Nicotinamide adenine dinucleotide phosphate  (cytosol)
   Genes: WP_091559706.1

80. Pyrimidine phosphatase, EC 3.1.3.-
   5-Amino-6-(5'-phosphoribitylamino)uracil + H2O => 4-(1-D-Ribitylamino)-5-aminouracil + Phosphate  (cytosol)

81. GTP diphosphokinase, EC 2.7.6.5
   ATP + GTP => AMP + Guanosine 3'-diphosphate 5'-triphosphate + H+  (cytosol)
   Genes: WP_091559356.1 or WP_091563366.1

82. Guanosine 3'-diphosphate 5'-triphosphate 3'-diphosphatase, EC 3.1.7.2
   Guanosine 3'-diphosphate 5'-triphosphate + H2O => GTP + Diphosphate  (cytosol)
   Genes: WP_091556811.1

83. Hydroxyethylthiazole kinase, EC 2.7.1.50
   4-Methyl-5-(2-hydroxyethyl)-thiazole + ATP => 4-Methyl-5-(2-phosphoethyl)-thiazole + ADP + H+  (cytosol)
   Genes: WP_091553724.1

84. Thiamine-phosphate diphosphorylase, EC 2.5.1.3
   2-Methyl-4-amino-5-hydroxymethylpyrimidine diphosphate + 4-Methyl-5-(2-phosphoethyl)-thiazole + H+ => Diphosphate + Thiamin monophosphate  (cytosol)
   Genes: WP_091553721.1

85. Thiamine-phosphate kinase, EC 2.7.4.16
   ATP + Thiamin monophosphate => ADP + Thiamine diphosphate  (cytosol)
   Genes: WP_091556456.1 or WP_091561447.1

86. Hydroxymethylpyrimidine kinase (ATP), EC 2.7.1.49
   4-Amino-5-hydroxymethyl-2-methylpyrimidine + ATP => 4-Amino-2-methyl-5-phosphomethylpyrimidine + ADP + H+  (cytosol)
   Genes: WP_091553716.1 or WP_091560120.1

87. Phosphomethylpyrimidine kinase, EC 2.7.4.7
   4-Amino-2-methyl-5-phosphomethylpyrimidine + ATP => 2-Methyl-4-amino-5-hydroxymethylpyrimidine diphosphate + ADP  (cytosol)
   Genes: WP_091553716.1

88. Isochorismate synthase, EC 5.4.4.2
   Chorismate <=> Isochorismate  (cytosol)
   Genes: WP_091556344.1

89. Isochorismatase, EC 3.3.2.1
   H2O + Isochorismate => 2,3-Dihydro-2,3-dihydroxybenzoate + Pyruvate  (cytosol)

90. 2,3-dihydro-2,3-dihydroxybenzoate dehydrogenase, EC 1.3.1.28
   2,3-Dihydro-2,3-dihydroxybenzoate + Nicotinamide adenine dinucleotide <=> 2,3-Dihydroxybenzoate + H+ + Nicotinamide adenine dinucleotide - reduced  (cytosol)
   Genes: WP_091555568.1 or WP_091563499.1

91. 2,3-dihydroxybenzoate adenylate synthase, EC 2.7.7.58
   2,3-Dihydroxybenzoate + ATP + H+ => (2,3-Dihydroxybenzoyl)adenylate + Diphosphate  (cytosol)
   Genes: WP_091558111.1

92. Enterochelin synthase
   3 (2,3-Dihydroxybenzoyl)adenylate + 3 L-seryl-AMP => 6 AMP + Enterochelin + 9 H+  (cytosol)
   Genes: WP_091561539.1

93. 2,3-dihydroxybenzoate adenylate synthase, EC 2.7.7.58
   2,3-Dihydroxybenzoate + ATP => (2,3-Dihydroxybenzoyl)adenylate + Diphosphate  (cytosol)
   Genes: WP_091558111.1

94. Lipoyl(octanoyl) transferase
   H+ + Octanoyl-ACP (n-C8:0ACP) => Acyl carrier protein + Octanoate (protein bound)  (cytosol)
   Genes: WP_091562280.1

95. Lipoate synthase
   [4Fe-4S] iron-sulfur cluster + 2 S-Adenosyl-L-methionine + H+ + Nicotinamide adenine dinucleotide + Octanoate (protein bound) => [2Fe-2S] iron-sulfur cluster + 2 5'-Deoxyadenosine + 2 Fe2+ + Lipoate (protein bound) + 2 L-Methionine + Nicotinamide adenine dinucleotide - reduced  (cytosol)
   Genes: WP_091562252.1

96. Biotin synthase
   [2Fe-2S] iron-sulfur cluster + S-Adenosyl-L-methionine + Dethiobiotin => [2Fe-1S] desulfurated iron-sulfur cluster + Biotin + 5'-Deoxyadenosine + H+ + L-Methionine  (cytosol)

97. ISC [2Fe-2S] regeneration
   [2Fe-1S] desulfurated iron-sulfur cluster + IscS with bound sulfur + IscU scaffold protein => 4 H+ + IscS sulfur acceptor protein + IscU with bound [2Fe-2S] cluster  (cytosol)
   Genes: WP_091062447.1 and WP_091555820.1

98. ISC Cysteine desulfuration
   L-Cysteine + IscS sulfur acceptor protein => L-Alanine + IscS with bound sulfur  (cytosol)
   Genes: WP_091555820.1

99. Alanine transaminase
   L-Alanine + Pyridoxal 5'-phosphate => Pyridoxamine 5'-phosphate + Pyruvate  (cytosol)
   Genes: WP_091554298.1

100. Pyridoxamine 5'-phosphate oxidase, EC 1.4.3.5
   H2O + O2 + Pyridoxamine 5'-phosphate => Hydrogen peroxide + Ammonium + Pyridoxal 5'-phosphate  (cytosol)
   Genes: WP_091556997.1 or WP_091560351.1

101. D-alanine transaminase
   D-Alanine + Pyridoxal 5'-phosphate => Pyridoxamine 5'-phosphate + Pyruvate  (cytosol)
   Genes: WP_091554298.1

102. Pyridoxal 5-phosphate phosphatase, EC 3.1.3.74
   H2O + Pyridoxal 5'-phosphate => Phosphate + Pyridoxal  (cytosol)
   Genes: WP_091558219.1 or WP_091558881.1 or WP_091560120.1

103. Pyridoxal kinase, EC 2.7.1.35
   ATP + Pyridoxal => ADP + H+ + Pyridoxal 5'-phosphate  (cytosol)
   Genes: WP_091560120.1

104. ISC [2Fe-2S] Synthesis II
   Flavin adenine dinucleotide reduced + 2 Fe2+ + 2 IscS with bound sulfur + IscU with bound [2Fe-2S] cluster => Flavin adenine dinucleotide oxidized + 6 H+ + 2 IscS sulfur acceptor protein + IscU with two bound [2Fe-2S] clusters  (cytosol)
   Genes: WP_091062447.1 and WP_091555820.1

105. ISC [4Fe-4S] Reduction
   Flavin adenine dinucleotide reduced + 2 H+ + IscU with two bound [2Fe-2S] clusters => Flavin adenine dinucleotide oxidized + IscU with bound [4Fe-4S] cluster  (cytosol)
   Genes: WP_091062447.1 and WP_091555820.1

106. ISC [4Fe-4S] Transfer
   4 H+ + IscU with bound [4Fe-4S] cluster => [4Fe-4S] iron-sulfur cluster + IscU scaffold protein  (cytosol)
   Genes: WP_091062447.1 and WP_091555820.1

107. ISC [2Fe-2S] Transfer
   4 H+ + IscU with bound [2Fe-2S] cluster => [2Fe-2S] iron-sulfur cluster + IscU scaffold protein  (cytosol)
   Genes: WP_091062447.1 and WP_091555820.1

108. 5'-deoxyadenosine nuclosidase
   5'-Deoxyadenosine + H2O => 5'-deoxyribose + Adenine  (cytosol)

109. 3-methyl-2-oxobutanoate hydroxymethyltransferase, EC 2.1.2.11
   3-Methyl-2-oxobutanoate + H2O + 5,10-Methylenetetrahydrofolate => 2-Dehydropantoate + 5,6,7,8-Tetrahydrofolate  (cytosol)
   Genes: WP_091562213.1

110. 2-dehydropantoate 2-reductase, EC 1.1.1.169
   2-Dehydropantoate + H+ + Nicotinamide adenine dinucleotide phosphate - reduced => Nicotinamide adenine dinucleotide phosphate + (R)-Pantoate  (cytosol)
   Genes: WP_091555841.1

111. NAD diphosphatase, EC 3.6.1.9
   H2O + Nicotinamide adenine dinucleotide => AMP + 2 H+ + NMN  (cytosol)
   Genes: WP_091555633.1 or WP_091556444.1

112. NMN nucleosidase, EC 3.2.2.14
   H2O + NMN => H+ + Nicotinamide + Alpha-D-Ribose 5-phosphate  (cytosol)

113. Nicotinamidase, EC 3.5.1.19
   H2O + Nicotinamide => Nicotinate + Ammonium  (cytosol)
   Genes: WP_091561467.1 or WP_091563013.1

114. NAD kinase, EC 2.7.1.23
   ATP + Nicotinamide adenine dinucleotide => ADP + H+ + Nicotinamide adenine dinucleotide phosphate  (cytosol)
   Genes: WP_091563709.1

115. Pyridoxamine kinase, EC 2.7.1.35
   ATP + Pyridoxamine => ADP + H+ + Pyridoxamine 5'-phosphate  (cytosol)
   Genes: WP_091560120.1

116. Ribosylnicotinamide kinase, EC 2.7.1.22
   ATP + N Ribosylnicotinamide C11H15N2O5 => ADP + H+ + NMN  (cytosol)
   Genes: WP_091563741.1

117. (L-seryl)adenylate synthase
   ATP + H+ + L-Serine <=> Diphosphate + L-seryl-AMP  (cytosol)

118. Pyridoxine 5'-phosphate oxidase, EC 1.4.3.5
   O2 + Pyridoxine 5'-phosphate => Hydrogen peroxide + Pyridoxal 5'-phosphate  (cytosol)
   Genes: WP_091556997.1 or WP_091560351.1

119. Pyridoxine 5-phosphate phosphatase, EC 3.1.3.74
   H2O + Pyridoxine 5'-phosphate => Phosphate + Pyridoxine  (cytosol)
   Genes: WP_091558219.1 or WP_091560120.1

120. Pyridoxine kinase, EC 2.7.1.35
   ATP + Pyridoxine => ADP + H+ + Pyridoxine 5'-phosphate  (cytosol)
   Genes: WP_091560120.1

Subsystem: Cofactor and Prosthetic Group Biosynthesis